EMBL GEMs Bacillus shacheensis HNA 14: Transport, extracellular
Organism: Bacillus shacheensis HNA 14
36 reactions and 33 genes.
The model file names no subsystems; reactions are grouped by the subsystem or pathway that their identifiers have in BiGG, VMH, KEGG or MetaCyc, so a group may be only a fragment of its pathway.

1. 4 aminobutyrate reversible transport in via proton symport
   4-Aminobutanoate [extracellular space] + H+ [extracellular space] <-> 4-Aminobutanoate [cytosol] + H+ [cytosol]
   Genes: WP_059103703.1

2. Acetaldehyde reversible transport
   Acetaldehyde [extracellular space] <-> Acetaldehyde [cytosol]
   Genes: none (spontaneous)

3. N-acetylneuraminate proton symport
   N-Acetylneuraminate [extracellular space] + H+ [extracellular space] -> N-Acetylneuraminate [cytosol] + H+ [cytosol]

4. L alanine reversible transport via proton symport
   L-Alanine [extracellular space] + H+ [extracellular space] <-> L-Alanine [cytosol] + H+ [cytosol]
   Genes: WP_059104855.1 or WP_059106197.1

5. Alanine-Sodium symporter
   L-Alanine [extracellular space] + Sodium [extracellular space] -> L-Alanine [cytosol] + Sodium [cytosol]
   Genes: WP_059104855.1

6. D arabinose reversible transport
   D Arabinose [extracellular space] <-> D Arabinose [cytosol]

7. L arganine reversible transport via proton symport
   L-Arginine [extracellular space] + H+ [extracellular space] -> L-Arginine [cytosol] + H+ [cytosol]
   Genes: WP_059103703.1

8. Benzoate transport (diffusion)
   Benzoate [extracellular space] <-> Benzoate [cytosol]
   Genes: none (spontaneous)

9. Lysine/Cadaverine antiporter
   1,5-Diaminopentane [cytosol] + H+ [extracellular space] + L-Lysine [extracellular space] -> H+ [cytosol] + L-Lysine [cytosol] + 1,5-Diaminopentane [extracellular space]

10. Choline transport via proton symport
   Choline [extracellular space] + H+ [extracellular space] <-> Choline [cytosol] + H+ [cytosol]
   Genes: WP_059104026.1 or WP_059104242.1

11. CO2 transporter via diffusion
   CO2 [extracellular space] <-> CO2 [cytosol]
   Genes: none (spontaneous)

12. Carnitine/butyrobetaine antiporter
   Gamma-butyrobetaine [cytosol] + L-Carnitine [extracellular space] -> L-Carnitine [cytosol] + Gamma-butyrobetaine [extracellular space]

13. Deoxycytidine transport in via proton symport
   Deoxycytidine [extracellular space] + H+ [extracellular space] -> Deoxycytidine [cytosol] + H+ [cytosol]
   Genes: WP_059104308.1

14. D lactate transport via proton symport
   H+ [extracellular space] + D-Lactate [extracellular space] <-> H+ [cytosol] + D-Lactate [cytosol]
   Genes: WP_059105715.1

15. Deoxyribose transport via ABC system
   ATP [cytosol] + H2O [cytosol] + Deoxyribose [extracellular space] -> ADP [cytosol] + H+ [cytosol] + Phosphate [cytosol] + Deoxyribose [cytosol]
   Genes: WP_059104765.1 and WP_059104766.1 and WP_059104767.1 and WP_059104768.1

16. Ethanolamine transport via diffusion  extracellular
   Ethanolamine [extracellular space] <-> Ethanolamine [cytosol]

17. Glycerol transport via channel
   Glycerol [cytosol] <-> Glycerol [extracellular space]
   Genes: WP_059104585.1

18. Glycine reversible transport via proton symport
   Glycine [extracellular space] + H+ [extracellular space] <-> Glycine [cytosol] + H+ [cytosol]
   Genes: WP_059104855.1

19. Guanine reversible transport via proton symport
   Guanine [extracellular space] + H+ [extracellular space] -> Guanine [cytosol] + H+ [cytosol]
   Genes: WP_059102518.1 or WP_059105348.1

20. H2O transport via diffusion
   H2O [extracellular space] <-> H2O [cytosol]
   Genes: none (spontaneous)

21. H2St
   Hydrogen sulfide [extracellular space] <-> Hydrogen sulfide [cytosol]
   Genes: none (spontaneous)

22. Hypoxanthine reversible transport via proton symport
   H+ [extracellular space] + Hypoxanthine [extracellular space] -> H+ [cytosol] + Hypoxanthine [cytosol]
   Genes: WP_059102518.1 or WP_059105348.1

23. L-idonate transport via proton symport, reversible, EC 3.6.3
   H+ [extracellular space] + L-Idonate [extracellular space] <-> H+ [cytosol] + L-Idonate [cytosol]
   Genes: WP_059104772.1

24. Indole transport via proton symport, reversible
   H+ [extracellular space] + Indole [extracellular space] <-> H+ [cytosol] + Indole [cytosol]

25. Sodium proton antiporter  HNA is 11
   Sodium [cytosol] + H+ [extracellular space] -> H+ [cytosol] + Sodium [extracellular space]
   Genes: WP_059103135.1 or WP_059105595.1 or WP_059105596.1 or WP_059105597.1 or WP_059105598.1 or WP_059105641.1 or WP_059105875.1 or WP_082676710.1 or WP_082676712.1

26. Sodium proton antiporter (H:NA is 1.5)
   2 Sodium [cytosol] + 3 H+ [extracellular space] -> 3 H+ [cytosol] + 2 Sodium [extracellular space]
   Genes: WP_059104207.1

27. Ammonia reversible transport
   Ammonium [extracellular space] <-> Ammonium [cytosol]
   Genes: WP_059104202.1 (can also be spontaneous)

28. NO transport (diffusion)
   Nitric oxide [extracellular space] <-> Nitric oxide [cytosol]

29. O2 transport  diffusion
   O2 [extracellular space] <-> O2 [cytosol]
   Genes: none (spontaneous)

30. Phosphate reversible transport via symport
   H+ [extracellular space] + Phosphate [extracellular space] <-> H+ [cytosol] + Phosphate [cytosol]
   Genes: WP_059103132.1

31. Pantothenate sodium symporter
   Sodium [extracellular space] + (R)-Pantothenate [extracellular space] <-> Sodium [cytosol] + (R)-Pantothenate [cytosol]
   Genes: WP_059103091.1

32. L proline reversible transport via proton symport
   H+ [extracellular space] + L-Proline [extracellular space] <-> H+ [cytosol] + L-Proline [cytosol]
   Genes: WP_059103272.1 or WP_059103703.1 or WP_082676509.1

33. Na+/Proline-L symporter
   Sodium [extracellular space] + L-Proline [extracellular space] -> Sodium [cytosol] + L-Proline [cytosol]
   Genes: WP_059103125.1 or WP_059104368.1 or WP_059105498.1

34. Spermidine transport out via proton antiport
   Spermidine [cytosol] + H+ [extracellular space] -> H+ [cytosol] + Spermidine [extracellular space]

35. Thiamine transport in via proton symport
   H+ [extracellular space] + Thiamin [extracellular space] -> H+ [cytosol] + Thiamin [cytosol]

36. Uridine transport in via proton symport
   H+ [extracellular space] + Uridine [extracellular space] -> H+ [cytosol] + Uridine [cytosol]
   Genes: WP_059104308.1